A KEGG organism pathway
Organism: Vulcanisaeta distributa (Prokaryotes > Archaea > Thermoproteota > Vulcanisaeta)
Projected from a reference pathway through KEGG orthologs, so not all of it need apply to this organism.

Reaction sequence 1
(1) Sulfate <=> Adenylyl sulfate. ATP + Sulfate <=> Diphosphate + Adenylyl sulfate (R00529, EC 2.7.7.4). Catalysed by sulfate adenylyltransferase: Vdis_2088.
(2) Adenylyl sulfate <=> Sulfite. AMP + Sulfite + FAD <=> Adenylyl sulfate + FADH2 (R08553, EC 1.8.99.2). Catalysed by adenylylsulfate reductase, subunit A: Vdis_2089; adenylylsulfate reductase, subunit B: Vdis_2090.
(3) Sulfite <=> Protein-trisulfide. Protein-trisulfide + NAD+ + 3 H2O <=> Protein dithiol + Sulfite + NADH + H+ (R00861, EC 1.8.1.22). Catalysed by dissimilatory sulfite reductase alpha subunit: Vdis_2098; dissimilatory sulfite reductase beta subunit: Vdis_2099.
(4) Protein-trisulfide <=> Hydrogen sulfide. Hydrogen sulfide + Protein dithiol + 2 p-Benzoquinone <=> Protein-trisulfide + 2 Hydroquinone (R13227, EC 1.8.5.10). Catalysed by [DsrC]-trisulfide reductase subunit M: Vdis_2094; [DsrC]-trisulfide reductase subunit K: Vdis_2093.

Further reactions
- 3'-Phosphoadenylyl sulfate => Sulfite. Thioredoxin + 3'-Phosphoadenylyl sulfate <=> Thioredoxin disulfide + Sulfite + Adenosine 3',5'-bisphosphate (R02021, EC 1.8.4.8). Catalysed by phosphoadenosine phosphosulfate reductase: Vdis_1880.
- Thiosulfate => Tetrathionate. 2 Thiosulfate + Decylubiquinone <=> Tetrathionate + Decylubiquinol (R07177, EC 1.8.5.2). Catalysed by thiosulfate dehydrogenase (quinone) small subunit: Vdis_2171; thiosulfate dehydrogenase (quinone) large subunit: Vdis_2170.
- O-Succinyl-L-homoserine + Hydrogen sulfide => Succinate + L-Homocysteine. O-Succinyl-L-homoserine + Hydrogen sulfide <=> L-Homocysteine + Succinate (R01288, EC 2.5.1.48). Catalysed by cystathionine gamma-synthase: Vdis_1046.
- Hydrogen sulfide => Polysulfide. n Hydrogen sulfide + n Quinone <=> Polysulfide + n Hydroquinone (R10152, EC 1.8.5.4). Catalysed by sulfide:quinone oxidoreductase: Vdis_1043, Vdis_2096, Vdis_1773, Vdis_2120.
- Sulfite => Sulfate. Sulfite + Quinone + H2O <=> Sulfate + Hydroquinone (R11487, EC 1.8.5.6). Catalysed by sulfite dehydrogenase (quinone) subunit SoeA: Vdis_2166; sulfite dehydrogenase (quinone) subunit SoeB: Vdis_2165.
- Thiosulfate => Sulfite. Thiosulfate + Cyanide ion <=> Sulfite + Thiocyanate (R01931, EC 2.8.1.1). Catalysed by thiosulfate/3-mercaptopyruvate sulfurtransferase: Vdis_1372, Vdis_1361.
- Trithionate + HO- + NAD+ + 2 H2O <=> 3 HSO3- + NADH + H+ (R00295, EC 1.8.1.22). Catalysed by dissimilatory sulfite reductase alpha subunit: Vdis_2098; dissimilatory sulfite reductase beta subunit: Vdis_2099.

The pathway described above: Sulfur metabolism - Vulcanisaeta distributa
KEGG pathway vdi00920
Class: Metabolism > Energy metabolism

Modules complete in this genome
- Sulfur reduction, sulfur => sulfide (M00986)
